Glycine biosynthesis in Bauldia litoralis

Class: Amino-acid biosynthesis. Proteins placed by automatic annotation (unreviewed entries).

Sub-pathway: glycine from L-serine
Step 1 of 1: glycine hydroxymethyltransferase (EC 2.1.2.1). Genes: glyA (SAMN02982931_01119, A0A1G6B1W9)
  (6R)-5,10-methylene-5,6,7,8-tetrahydrofolate + glycine + H2O = (6S)-5,6,7,8-tetrahydrofolate + L-serine [RHEA:15481]
